Mureine biosynthesis in Sulfuricaulis limicola HA5

Genome GCF_002355735.1 (Gammaproteobacteria); 10 of 11 orthologous groups present.

- MurA, UDP-N-acetylglucosamine enolpyruvyl transferase (COG0766; EC 2.5.1.7): SCL_RS10755 (WP_096361215.1, 431 aa)
  phosphoenolpyruvate + UDP-N-acetyl-alpha-D-glucosamine = UDP-N-acetyl-3-O-(1-carboxyvinyl)-alpha-D-glucosamine + phosphate
- MurB, UDP-N-acetylmuramate dehydrogenase (COG0812; 1.3.1.98): SCL_RS02710 (WP_197702683.1, 300 aa)
  UDP-N-acetyl-alpha-D-muramate + NADP(+) = UDP-N-acetyl-3-O-(1-carboxyvinyl)-alpha-D-glucosamine + NADPH + H(+)
- MurC, UDP-N-acetylmuramate-alanine ligase (COG0773; EC 6.3.2.8): SCL_RS00195 (WP_096359050.1, 455 aa), SCL_RS02705 (WP_096359762.1, 467 aa)
  UDP-N-acetyl-alpha-D-muramate + L-alanine + ATP = UDP-N-acetyl-alpha-D-muramoyl-L-alanine + ADP + phosphate + H(+)
- MurD, UDP-N-acetylmuramoylalanine-D-glutamate ligase (COG0771; EC 6.3.2.9): SCL_RS02690 (WP_197702681.1, 446 aa)
  UDP-N-acetyl-alpha-D-muramoyl-L-alanine + D-glutamate + ATP = UDP-N-acetyl-alpha-D-muramoyl-L-alanyl-D-glutamate + ADP + phosphate + H(+)
- MurE, UDP-N-acetylmuramyl tripeptide synthase (COG0769; EC 6.3.2.13): SCL_RS02675 (WP_096359752.1, 489 aa)
  UDP-N-acetyl-alpha-D-muramoyl-L-alanyl-D-glutamate + meso-2,6-diaminopimelate + ATP = UDP-N-acetyl-alpha-D-muramoyl-L-alanyl-gamma-D-glutamyl-meso-2,6-diaminopimelate + ADP + phosphate + H(+)
- MurF, UDP-N-acetylmuramyl pentapeptide synthase (COG0770; EC 6.3.2.10): SCL_RS02680 (WP_096359754.1, 455 aa)
  UDP-N-acetyl-alpha-D-muramoyl-L-alanyl-gamma-D-glutamyl-L-lysine + D-alanyl-D-alanine + ATP = UDP-N-acetyl-alpha-D-muramoyl-L-alanyl-gamma-D-glutamyl-L-lysyl-D-alanyl-D-alanine + ADP + phosphate + H(+)
- Rfe, UDP-N-acetylmuramyl pentapeptide phosphotransferase/UDP-N-acetylglucosamine-1-phosphate transferase (COG0472; EC 2.7.8.13): SCL_RS02685 (WP_096359756.1, 360 aa), SCL_RS06055 (WP_148665008.1, 342 aa), SCL_RS07850 (WP_096360706.1, 542 aa)
  UDP-N-acetyl-alpha-D-muramoyl-L-alanyl-gamma-D-glutamyl-L-lysyl-D-alanyl-D-alanine + di-trans,octa-cis-undecaprenyl phosphate = Mur2Ac(oyl-L-Ala-gamma-D-Glu-L-Lys-D-Ala-D-Ala)-di-trans,octa-cis-undecaprenyl diphosphate + UMP
- MurG, UDP-N-acetylglucosamine:LPS N-acetylglucosamine transferase (COG0707; EC 2.4.1.227): SCL_RS02700 (WP_096359760.1, 357 aa), SCL_RS07870 (WP_096360710.1, 378 aa)
  Mur2Ac(oyl-L-Ala-gamma-D-Glu-L-Lys-D-Ala-D-Ala)-di-trans,octa-cis-undecaprenyl diphosphate + UDP-N-acetyl-alpha-D-glucosamine = beta-D-GlcNAc-(1->4)-Mur2Ac(oyl-L-Ala-gamma-D-Glu-L-Lys-D-Ala-D-Ala)-di-trans,octa-cis-undecaprenyl diphosphate + UDP + H(+)
- DdlA, D-alanine-D-alanine ligase (COG1181; EC 6.3.2.4): SCL_RS02715 (WP_096359767.1, 305 aa), SCL_RS09370 (WP_096360971.1, 339 aa)
  2 D-alanine + ATP = D-alanyl-D-alanine + ADP + phosphate + H(+)
- Alr, Alanine racemase (COG0787; EC 5.1.1.1): SCL_RS06485 (WP_096360461.1, 358 aa)
  L-alanine = D-alanine
Not found in this genome: MurI (COG0796)
